# Glycerophospholipid metabolism - Mycoplasma aquilae
KEGG pathway maql00564
Organism: Mycoplasma aquilae (Prokaryotes > Bacteria > Mycoplasmatota > Mycoplasma)
Derived from the reference map by orthology, which does not show that the pathway is active here.
Only part of this genome's gene assignments is listed here.
Class: Metabolism > Lipid metabolism

Reactions
  CDP-diacylglycerol => Phosphatidylglycerophosphate. CDP-diacylglycerol + sn-Glycerol 3-phosphate <=> CMP + Phosphatidylglycerophosphate (R01801, EC 2.7.8.5). Catalysed by CDP-diacylglycerol---glycerol-3-phosphate 3-phosphatidyltransferase: pgsA (ACM0IS_01810).
